# Folate transport and metabolism - Alcaligenes aquatilis
KEGG pathway aaqu04981
Organism: Alcaligenes aquatilis (Prokaryotes > Bacteria > Betaproteobacteria > Alcaligenes)
The steps and any description are KEGG's general ones. This genome's genes are matched to them by orthology.
Only part of this genome's gene assignments is listed here.
Class: Organismal Systems > Digestive system

[Genes]
* D3M96_03610: dihydrofolate reductase [K00287; EC 1.5.1.3]
* D3M96_17270: methionine synthase [K00548; EC 2.1.1.13]
* D3M96_03615: thymidylate synthase [K00560; EC 2.1.1.45]
* D3M96_14935: serine hydroxymethyltransferase [K00600; EC 2.1.2.1]
* D3M96_14950: serine hydroxymethyltransferase [K00600; EC 2.1.2.1]
* D3M96_16605: serine hydroxymethyltransferase [K00600; EC 2.1.2.1]
* D3M96_01915: 5-formyltetrahydrofolate cyclo-ligase [K01934; EC 6.3.3.2]
